IMP biosynthesis via salvage pathway in Caenorhabditis briggsae

Class: Purine metabolism. Proteins placed by automatic annotation (unreviewed entries).

Sub-pathway: IMP from hypoxanthine
Step 1 of 1: hypoxanthine phosphoribosyltransferase (EC 2.4.2.8). Genes: hprt-1 (CBG19800, A8XWA1)
  IMP + diphosphate = hypoxanthine + 5-phospho-alpha-D-ribose 1-diphosphate [RHEA:17973]

Not placed at a step:
Other members. Genes: ampd-1 (CBG02349, A8WUJ0)
